Pathway: Glycerophospholipid metabolism - Gemella morbillorum
KEGG pathway gmo00564
Organism: Gemella morbillorum (Prokaryotes > Bacteria > Bacilli > Gemella)
Derived from the reference map by orthology, which does not show that the pathway is active here.
Class: Metabolism > Lipid metabolism

## Phosphatidylethanolamine (PE) biosynthesis, PA => PS => PE (module M00093, complete in this genome)
(1) Phosphatidate => CDP-diacylglycerol. CTP + Phosphatidate <=> Diphosphate + CDP-diacylglycerol (R01799, EC 2.7.7.41). Catalysed by phosphatidate cytidylyltransferase: cdsA (NCTC11323_00550).
(2) CDP-diacylglycerol => Phosphatidylserine. CDP-diacylglycerol + L-Serine <=> CMP + Phosphatidylserine (R01800, EC 2.7.8.8). Catalysed by CDP-diacylglycerol---serine O-phosphatidyltransferase: pgsA_1 (NCTC11323_00362).
(3) Phosphatidylserine => Phosphatidylethanolamine. Phosphatidylserine <=> Phosphatidylethanolamine + CO2 (R02055, EC 4.1.1.65). Catalysed by phosphatidylserine decarboxylase: psd (NCTC11323_00398).

## Further reactions
* sn-Glycero-3-phosphocholine => sn-Glycerol 3-phosphate + Choline. sn-Glycero-3-phosphocholine + H2O <=> Choline + sn-Glycerol 3-phosphate (R01030, EC 3.1.4.46). Catalysed by glycerophosphoryl diester phosphodiesterase: glpQ (NCTC11323_00333).
* sn-Glycerol 3-phosphate <=> Glycerone phosphate. sn-Glycerol 3-phosphate + NAD+ <=> Glycerone phosphate + NADH + H+ (R00842, EC 1.1.1.94). Catalysed by glycerol-3-phosphate dehydrogenase (NAD(P)+): gpsA (NCTC11323_01143).
* 1-Acyl-sn-glycerol 3-phosphate => Phosphatidate. Phosphatidate + CoA <=> 1-Acyl-sn-glycerol 3-phosphate + Acyl-CoA (R02241, EC 2.3.1.51). Catalysed by 1-acyl-sn-glycerol-3-phosphate acyltransferase: plsC (NCTC11323_00827).
* sn-Glycerol 3-phosphate <=> Glycerone phosphate. sn-Glycerol 3-phosphate + NADP+ <=> Glycerone phosphate + NADPH + H+ (R00844, EC 1.1.1.94). Catalysed by glycerol-3-phosphate dehydrogenase (NAD(P)+): gpsA.
* sn-Glycerol 3-phosphate => 1-Acyl-sn-glycerol 3-phosphate. Acyl phosphate + sn-Glycerol 3-phosphate <=> 1-Acyl-sn-glycerol 3-phosphate + Orthophosphate (R12241, EC 2.3.1.275). Catalysed by acyl phosphate:glycerol-3-phosphate acyltransferase: plsY_1 (NCTC11323_00971), plsY_2 (NCTC11323_01411).
* sn-Glycero-3-phosphoethanolamine => Ethanolamine + sn-Glycerol 3-phosphate. sn-Glycero-3-phosphoethanolamine + H2O <=> Ethanolamine + sn-Glycerol 3-phosphate (R01470, EC 3.1.4.46). Catalysed by glycerophosphoryl diester phosphodiesterase: glpQ.
* CDP-diacylglycerol => Phosphatidylglycerophosphate. CDP-diacylglycerol + sn-Glycerol 3-phosphate <=> CMP + Phosphatidylglycerophosphate (R01801, EC 2.7.8.5). Catalysed by CDP-diacylglycerol---glycerol-3-phosphate 3-phosphatidyltransferase: pgsA_2 (NCTC11323_00883).
* Phosphatidylglycerophosphate => Phosphatidylglycerol. Phosphatidylglycerophosphate + H2O <=> Phosphatidylglycerol + Orthophosphate (R02029, EC 3.1.3.27). Catalysed by phosphatidylglycerophosphatase: NCTC11323_00399.
* Phosphatidylglycerol => Cardiolipin. 2 Phosphatidylglycerol <=> Cardiolipin + Glycerol (R07390, EC 2.7.8.-). Catalysed by cardiolipin synthase A/B: cls (NCTC11323_01190).

## Modules complete in this genome
* Phosphatidylethanolamine (PE) biosynthesis, PA => PS => PE (M00093)
